Pathway: Two-component system - Parabacteroides faecis
KEGG pathway pfai02020
Organism: Parabacteroides faecis (Prokaryotes > Bacteria > Bacteroidota > Parabacteroides)
Genes are placed on KEGG's reference pathway by orthology. The organism may not use every step.
Class: Environmental Information Processing > Signal transduction

Interactions and regulation (reference wiring, genes placed by orthology):
Orthophosphate is linked to NXY11_24120 [phoR] (relation type not given).
Potassium cation activates NXY11_01700 [kdpD].

Genes:
NXY11_24120: HAMP domain-containing histidine kinase [K07636; EC 2.7.13.3]
NXY11_05485: alkaline phosphatase [K01077; EC 3.1.3.1]
NXY11_09800: efflux RND transporter periplasmic adaptor subunit [K07798]
NXY11_09790: efflux RND transporter permease subunit [K07787]
NXY11_01700: sensor protein KdpD [K07646; EC 2.7.13.3]
kdpA (NXY11_01680): potassium-transporting ATPase subunit KdpA [K01546]
kdpB (NXY11_01685): potassium-transporting ATPase subunit KdpB [K01547; EC 7.2.2.6]
NXY11_01690: K(+)-transporting ATPase subunit C [K01548]
dnaA (NXY11_00005): chromosomal replication initiator protein DnaA [K02313]
NXY11_16795: M15 family metallopeptidase [K08641; EC 3.4.13.22]
NXY11_12785: glutamine synthetase family protein [K01915; EC 6.3.1.2]
NXY11_03455: glutamine synthetase III [K01915; EC 6.3.1.2]
NXY11_25300: sigma-54 dependent transcriptional regulator [K07713]
NXY11_05560: sigma-54 dependent transcriptional regulator [K07713]
rpoN (NXY11_22940): RNA polymerase factor sigma-54 [K03092]
NXY11_04810: hydrogenase small subunit [K06282; EC 1.12.99.6]
NXY11_04805: nickel-dependent hydrogenase large subunit [K06281; EC 1.12.99.6]
cybH (NXY11_04800): Ni/Fe-hydrogenase, b-type cytochrome subunit [K03620]
glsA (NXY11_21325): glutaminase A [K01425; EC 3.5.1.2]
NXY11_24295: cytochrome ubiquinol oxidase subunit I [K00425; EC 7.1.1.7]
NXY11_24290: cytochrome d ubiquinol oxidase subunit II [K00426; EC 7.1.1.7]
NXY11_16345: TolC family protein [K12340]
NXY11_22870: TolC family protein [K12340]
NXY11_24250: TolC family protein [K12340]
NXY11_03340: polysaccharide biosynthesis/export family protein [K01991]
NXY11_06935: polysaccharide biosynthesis/export family protein [K01991]
NXY11_02980: polysaccharide export protein [K01991]
NXY11_26560: low molecular weight phosphotyrosine protein phosphatase [K25307; EC 3.1.3.48]
NXY11_03345: polysaccharide biosynthesis tyrosine autokinase [K16692; EC 2.7.10.3]
NXY11_06940: polysaccharide biosynthesis tyrosine autokinase [K16692; EC 2.7.10.3]
wecB (NXY11_11875): UDP-N-acetylglucosamine 2-epimerase (non-hydrolyzing) [K01791; EC 5.1.3.14]
wecB (NXY11_13230): UDP-N-acetylglucosamine 2-epimerase (non-hydrolyzing) [K01791; EC 5.1.3.14]
wecB (NXY11_13295): UDP-N-acetylglucosamine 2-epimerase (non-hydrolyzing) [K01791; EC 5.1.3.14]
wecB (NXY11_03300): UDP-N-acetylglucosamine 2-epimerase (non-hydrolyzing) [K01791; EC 5.1.3.14]
wecC (NXY11_11800): UDP-N-acetyl-D-mannosamine dehydrogenase [K02472; EC 1.1.1.336]
wecC (NXY11_13245): UDP-N-acetyl-D-mannosamine dehydrogenase [K02472; EC 1.1.1.336]
wecC (NXY11_03265): UDP-N-acetyl-D-mannosamine dehydrogenase [K02472; EC 1.1.1.336]
NXY11_22690: glycoside hydrolase family 9 protein [K01179; EC 3.2.1.4]
NXY11_23180: RNA polymerase sigma-70 factor [K23514]
NXY11_03950: RNA polymerase sigma-70 factor [K23514]
NXY11_09855: RNA polymerase sigma-70 factor [K23514]
NXY11_24695: RNA polymerase sigma-70 factor [K23514]
NXY11_19850: RNA polymerase sigma-70 factor [K23514]
NXY11_14805: RNA polymerase sigma-70 factor [K23514]
NXY11_21255: RNA polymerase sigma-70 factor [K23514]
NXY11_05160: RNA polymerase sigma-70 factor [K23514]
NXY11_18360: RNA polymerase sigma-70 factor [K23514]
NXY11_10665: RNA polymerase sigma-70 factor [K23514]
NXY11_20970: RNA polymerase sigma-70 factor [K23514]
NXY11_18975: RNA polymerase sigma-70 factor [K23514]
NXY11_24830: RNA polymerase sigma-70 factor [K23514]
NXY11_19090: RNA polymerase sigma-70 factor [K23514]
NXY11_14985: RNA polymerase sigma-70 factor [K23514]
NXY11_17635: RNA polymerase sigma-70 factor [K23514]
NXY11_14410: RNA polymerase sigma-70 factor [K23514]
NXY11_19290: RNA polymerase sigma-70 factor [K23514]
NXY11_21230: RNA polymerase sigma-70 factor [K23514]
NXY11_16160: RNA polymerase sigma-70 factor [K23514]
NXY11_14685: RNA polymerase sigma-70 factor [K23514]
NXY11_15480: RNA polymerase sigma-70 factor [K23514]
NXY11_05125: sigma-70 family RNA polymerase sigma factor [K23514]
NXY11_20535: RNA polymerase sigma-70 factor [K23514]
NXY11_11035: RNA polymerase sigma-70 factor [K23514]
NXY11_01025: RNA polymerase sigma-70 factor [K23514]
NXY11_23930: RNA polymerase sigma-70 factor [K23514]
NXY11_12500: RNA polymerase sigma-70 factor [K23514]
NXY11_21740: RNA polymerase sigma-70 factor [K23514]
NXY11_03175: RNA polymerase sigma-70 factor [K23514]
NXY11_24800: RNA polymerase sigma-70 factor [K23514]
NXY11_19825: RNA polymerase sigma-70 factor [K23514]
NXY11_05240: RNA polymerase sigma-70 factor [K23514]
NXY11_21980: RNA polymerase sigma-70 factor [K23514]
NXY11_20790: RNA polymerase sigma-70 factor [K23514]
NXY11_12290: RNA polymerase sigma-70 factor [K23514]
NXY11_18170: RNA polymerase sigma-70 factor [K23514]
NXY11_11105: RNA polymerase sigma-70 factor [K23514]
NXY11_19420: sigma-70 family RNA polymerase sigma factor [K23514]
